Gut microbiome atlas model msp_0827: Starch and sucrose metabolism
Organism: unclassified Odoribacteraceae (metagenomic species pangenome msp_0827)
11 reactions.
The model file names no subsystems; reactions are grouped by the subsystem or pathway that their identifiers have in BiGG, VMH, KEGG or MetaCyc, so a group may be only a fragment of its pathway.

reaction | equation | compartment | EC | gene rule | PMID
rxn00020: beta-D-Glucoside glucohydrolase | H2O + CELB → 2 beta-D-Glucose | cytosol | 3.2.1.21 | - | -
rxn00222: 1,4-beta-D-Glucan glucohydrolase | H2O + CELB → 2 D-Glucose | cytosol | 3.2.1.74, 3.2.1.21 | - | -
rxn08126: Amylomaltase (maltotriose) | Maltose + Amylotriose ⇌ D-Glucose + Maltotetraose | cytosol | 2.4.1.25 | - | -
rxn08127: Amylomaltase (maltotetraose) | Maltose + Maltotetraose ⇌ D-Glucose + Maltopentaose | cytosol | 2.4.1.25 | - | -
rxn08128: Amylomaltase (maltopentaose) | Maltose + Maltopentaose ⇌ D-Glucose + Maltohexaose | cytosol | 2.4.1.25 | - | -
rxn01008: UDPglucuronate 4-epimerase | UDPglucuronate ⇌ UDPgalacturonate | cytosol | 5.1.3.6 | - | -
rxn01967: beta-D-Glucose 1-phosphate 1,6-phosphomutase | beta-D-Glucose 1-phosphate ⇌ beta-D-Glucose 6-phosphate | cytosol | 5.4.2.6 | - | -
rxn06096: 1,4-alpha-D-Glucan:orthophosphate alpha-D-glucosyltransferase | Phosphate + H+ + Starch ⇌ Glucose-1-phosphate + Amylose | cytosol | 2.4.1.1 | - | -
rxn06403: D-Glucoside glucohydrolase | H2O + D-Glucoside → D-Glucose + ROH | cytosol | 3.2.1.21 | - | -
rxn06097: 1,4-alpha-D-Glucan maltohydrolase | Starch → 4 D-Glucose + Maltose | cytosol | 3.2.1.2 | - | -
rxn00022: alpha-D-Glucoside glucohydrolase | H2O + Maltose → 2 D-Glucose | cytosol | 3.2.1.20 | - | -